Lipid metabolism > fatty acid biosynthesis > acetyl-CoA generation > plastidial pyruvate dehydrogenase complex > dihydrolipoamide acetyltransferase component E2
Setaria italica, MapMan bin assignment (PLAZA 5.0)

Identifier: 5.1.2.2.2
Parent bin: Lipid metabolism > fatty acid biosynthesis > acetyl-CoA generation > plastidial pyruvate dehydrogenase complex

Genes assigned to this bin (3):
- Seita.2G201500
- Seita.6G156600
- Seita.7G281700
